Dimethylallyl diphosphate biosynthesis in Lentzea xinjiangensis

Class: Isoprenoid biosynthesis. Proteins placed by automatic annotation (unreviewed entries).

Sub-pathway: dimethylallyl diphosphate from (2E)-4-hydroxy-3-methylbutenyl diphosphate
Step 1 of 1: 4-hydroxy-3-methylbut-2-enyl diphosphate reductase (EC 1.17.7.4). Genes: ispH (SAMN05216188_102253, A0A1H9DRB4), ispH (SAMN05216188_113112, A0A1H9QPW9)
  isopentenyl diphosphate + 2 oxidized [2Fe-2S]-[ferredoxin] + H2O = (2E)-4-hydroxy-3-methylbut-2-enyl diphosphate + 2 reduced [2Fe-2S]-[ferredoxin] + 2 H(+) [RHEA:24488]
  dimethylallyl diphosphate + 2 oxidized [2Fe-2S]-[ferredoxin] + H2O = (2E)-4-hydroxy-3-methylbut-2-enyl diphosphate + 2 reduced [2Fe-2S]-[ferredoxin] + 2 H(+) [RHEA:24825]
Step 1 of 1: 4-hydroxy-3-methylbut-2-enyl diphosphate reductase (EC 1.17.7.4). Genes: ispH (SAMN05216188_10836, A0A1H9LPX6)
  dimethylallyl diphosphate + 2 oxidized [2Fe-2S]-[ferredoxin] + H2O = (2E)-4-hydroxy-3-methylbut-2-enyl diphosphate + 2 reduced [2Fe-2S]-[ferredoxin] + 2 H(+) [RHEA:24825]
  isopentenyl diphosphate + 2 oxidized [2Fe-2S]-[ferredoxin] + H2O = (2E)-4-hydroxy-3-methylbut-2-enyl diphosphate + 2 reduced [2Fe-2S]-[ferredoxin] + 2 H(+) [RHEA:24488]

Sub-pathway: dimethylallyl diphosphate from isopentenyl diphosphate
Step 1 of 1: isopentenyl-diphosphate Delta-isomerase (EC 5.3.3.2). Genes: idi (SAMN05216188_116148, A0A1H9SNN2)
  isopentenyl diphosphate = dimethylallyl diphosphate [RHEA:23284]
